A KEGG organism pathway
Organism: Octadecabacter temperatus (Prokaryotes > Bacteria > Alphaproteobacteria > Octadecabacter)
The steps and any description are KEGG's general ones. This genome's genes are matched to them by orthology.

Genes:
- recJ (OSB_22600): Single-stranded-DNA-specific exonuclease RecJ [K07462; EC 3.1.-.-]
- ssb (OSB_13750): Single-stranded DNA-binding protein [K03111]
- recF (OSB_00030): DNA replication and repair protein RecF [K03629]
- OSB_02180: DNA repair protein RecO [K03584]
- recR (OSB_28400): Recombination protein RecR [K06187]
- OSB_13330: recombinase A [K03553]
- polA (OSB_27470): DNA polymerase I [K02335; EC 2.7.7.7]
- ruvA (OSB_07020): Holliday junction ATP-dependent DNA helicase RuvA [K03550]
- ruvB (OSB_07040): Holliday junction ATP-dependent DNA helicase RuvB [K03551; EC 5.6.2.4]
- ruvC (OSB_07010): Crossover junction endodeoxyribonuclease RuvC [K01159; EC 3.1.21.10]
- recG (OSB_15320): ATP-dependent DNA helicase RecG [K03655; EC 5.6.2.4]
- dnaE1 (OSB_05500): DNA polymerase III subunit alpha [K02337; EC 2.7.7.7]
- dnaN (OSB_00020): DNA polymerase III subunit beta [K02338; EC 2.7.7.7]
- dnaX (OSB_28380): DNA polymerase III subunit tau [K02343; EC 2.7.7.7]
- OSB_30580: DNA polymerase III subunit delta [K02340; EC 2.7.7.7]
- holB (OSB_21810): DNA polymerase III subunit delta' [K02341; EC 2.7.7.7]
- OSB_03430: DNA polymerase III subunit epsilon [K02342; EC 2.7.7.7]
- dnaQ (OSB_32130): DNA polymerase III subunit epsilon [K02342; EC 2.7.7.7]
- OSB_18400: DNA polymerase III subunit chi [K02339; EC 2.7.7.7]
- priA (OSB_06950): Primosomal protein N' [K04066; EC 5.6.2.4]

This pathway is Homologous recombination - Octadecabacter temperatus.
KEGG pathway otm03440
Class: Genetic Information Processing > Replication and repair
